Agmatine biosynthesis in Xenorhabdus miraniensis

Class: Amine and polyamine biosynthesis. Proteins placed by automatic annotation (unreviewed entries).

Sub-pathway: agmatine from L-arginine
Step 1 of 1: arginine decarboxylase (EC 4.1.1.19). Genes: speA (Xmir_01125, A0A2D0JTK3)
  L-arginine + H(+) = agmatine + CO2 [RHEA:17641]
